Organism: Tengunoibacter tsumagoiensis. Proteins placed by automatic annotation (unreviewed entries).

Sub-pathway: 4-methyl-5-(2-phosphoethyl)-thiazole from 5-(2-hydroxyethyl)-4-methylthiazole
Step 1 of 1: hydroxyethylthiazole kinase (EC 2.7.1.50). Genes: thiM (KTT_58580, A0A402AA50)
  5-(2-hydroxyethyl)-4-methylthiazole + ATP = 4-methyl-5-(2-phosphooxyethyl)-thiazole + ADP + H(+) [RHEA:24212]

Sub-pathway: thiamine phosphate from 4-amino-2-methyl-5-diphosphomethylpyrimidine and 4-methyl-5-(2-phosphoethyl)-thiazole
Step 1 of 1: thiamine phosphate synthase (EC 2.5.1.3). Genes: thiE (KTT_58570, A0A402AA75)
  4-methyl-5-(2-phosphooxyethyl)-thiazole + 4-amino-2-methyl-5-(diphosphooxymethyl)pyrimidine + H(+) = thiamine phosphate + diphosphate [RHEA:22328]
  2-(2-carboxy-4-methylthiazol-5-yl)ethyl phosphate + 4-amino-2-methyl-5-(diphosphooxymethyl)pyrimidine + 2 H(+) = thiamine phosphate + CO2 + diphosphate [RHEA:47848]
  2-[(2R,5Z)-2-carboxy-4-methylthiazol-5(2H)-ylidene]ethyl phosphate + 4-amino-2-methyl-5-(diphosphooxymethyl)pyrimidine + 2 H(+) = thiamine phosphate + CO2 + diphosphate [RHEA:47844]

Sub-pathway: thiamine diphosphate from thiamine phosphate
Step 1 of 1: thiamine-phosphate kinase (EC 2.7.4.16). Genes: thiL (KTT_30530, A0A402A245)
  thiamine phosphate + ATP = thiamine diphosphate + ADP [RHEA:15913]

Not placed at a step:
Member: glycine oxidase (EC 1.4.3.19). Genes: thiO (KTT_30400, A0A402A2F6)
  glycine + O2 + H2O = glyoxylate + H2O2 + NH4(+) [RHEA:11532]

Pathway: thiamine diphosphate biosynthesis (cofactor biosynthesis) in Tengunoibacter tsumagoiensis.
